Glutathione metabolism - Dyella kyungheensis
KEGG pathway dky00480
Organism: Dyella kyungheensis (Prokaryotes > Bacteria > other Gammaproteobacteria > Dyella)
Genes are placed on KEGG's reference pathway by orthology. The organism may not use every step.
Only part of this genome's gene assignments is listed here.
Class: Metabolism > Metabolism of other amino acids

Reactions:
- gamma-L-Glutamyl-L-cysteine => Glutathione. ATP + gamma-L-Glutamyl-L-cysteine + Glycine <=> ADP + Orthophosphate + Glutathione (R00497, EC 6.3.2.3). Catalysed by glutathione synthase: gshB (ACN9MB_05115).
- NADPH + Glutathione disulfide => NADP+ + Glutathione. 2 Glutathione + NADP+ <=> Glutathione disulfide + NADPH + H+ (R00115, EC 1.8.1.7). Catalysed by glutathione reductase (NADPH): gorA (ACN9MB_06300).
- Glutathione => Glutathione disulfide. Hydrogen peroxide + 2 Glutathione <=> Glutathione disulfide + 2 H2O (R00274, EC 1.11.1.9). Catalysed by glutathione peroxidase: ACN9MB_15990.
- Cys-Gly => Glycine + L-Cysteine. Cys-Gly + H2O <=> L-Cysteine + Glycine (R00899, EC 3.4.11.2). Catalysed by aminopeptidase N: pepN (ACN9MB_00645).
- R-S-Cysteinylglycine => S-Substituted L-cysteine + Glycine. R-S-Cysteinylglycine + H2O <=> S-Substituted L-cysteine + Glycine (R04951, EC 3.4.11.2). Catalysed by aminopeptidase N: pepN.
- NADP+ => NADPH. 6-Phospho-D-gluconate + NADP+ <=> D-Ribulose 5-phosphate + CO2 + NADPH + H+ (R01528, EC 1.1.1.44). Catalysed by 6-phosphogluconate dehydrogenase: gndA (ACN9MB_01095), gnd (ACN9MB_11205).
- NADP+ => NADPH. beta-D-Glucose 6-phosphate + NADP+ <=> D-Glucono-1,5-lactone 6-phosphate + NADPH + H+ (R02736, EC 1.1.1.363, 1.1.1.49). Catalysed by glucose-6-phosphate 1-dehydrogenase: zwf (ACN9MB_06910), zwf (ACN9MB_21905).
- L-Ornithine => Putrescine. L-Ornithine <=> Putrescine + CO2 (R00670, EC 4.1.1.17). Catalysed by ornithine decarboxylase: speC (ACN9MB_20835).
